One subsystem of EMBL GEMs Caldanaerobacter subterraneus subsp tengcongensis MB4, a genome-scale metabolic model of Caldanaerobacter subterraneus subsp tengcongensis MB4: 23 reactions and 31 genes.
The model file names no subsystems; reactions are grouped by the subsystem or pathway that their identifiers have in BiGG, VMH, KEGG or MetaCyc, so a group may be only a fragment of its pathway.

1. 3-deoxy-D-arabino-heptulosonate 7-phosphate synthetase, EC 2.5.1.54
   D-Erythrose 4-phosphate + H2O + Phosphoenolpyruvate → 2-Dehydro-3-deoxy-D-arabino-heptonate 7-phosphate + Phosphate  (cytosol)
   Genes: WP_011025383.1 or WP_011025813.1

2. 3-dehydroquinate synthase, EC 4.2.3.4
   2-Dehydro-3-deoxy-D-arabino-heptonate 7-phosphate → 3-Dehydroquinate + Phosphate  (cytosol)
   Genes: WP_011025381.1

3. 3-dehydroquinate dehydratase, irreversible, EC 4.2.1.10
   3-Dehydroquinate → 3-Dehydroshikimate + H2O  (cytosol)
   Genes: WP_011025594.1

4. Shikimate dehydrogenase, EC 1.1.1.282
   3-Dehydroshikimate + H+ + NADPH ⇌ NADP+ + Shikimate  (cytosol)
   Genes: WP_009610692.1

5. Shikimate kinase, EC 2.7.1.71
   ATP + Shikimate → ADP + H+ + Shikimate 5-phosphate  (cytosol)
   Genes: WP_011025591.1

6. 3-phosphoshikimate 1-carboxyvinyltransferase, EC 2.5.1.19
   Phosphoenolpyruvate + Shikimate 5-phosphate ⇌ 5-O-(1-Carboxyvinyl)-3-phosphoshikimate + Phosphate  (cytosol)
   Genes: WP_011025385.1

7. Chorismate synthase, EC 4.2.3.5
   5-O-(1-Carboxyvinyl)-3-phosphoshikimate → Chorismate + Phosphate  (cytosol)
   Genes: WP_011025915.1

8. Anthranilate synthase, EC 4.1.3.27
   Chorismate + L-Glutamine → Anthranilate + L-Glutamate + H+ + Pyruvate  (cytosol)
   Genes: WP_011026691.1 or WP_041587168.1 or (WP_011025820.1 and WP_041587168.1)

9. Anthranilate phosphoribosyltransferase, EC 2.4.2.18
   Anthranilate + 5-Phospho-alpha-D-ribose 1-diphosphate → Diphosphate + N-(5-Phospho-D-ribosyl)anthranilate  (cytosol)
   Genes: WP_011025818.1 or WP_041587168.1

10. Phosphoribosylanthranilate isomerase (irreversible), EC 5.3.1.24
   N-(5-Phospho-D-ribosyl)anthranilate → 1-(2-Carboxyphenylamino)-1-deoxy-D-ribulose 5-phosphate  (cytosol)
   Genes: WP_011025816.1

11. Indole-3-glycerol-phosphate synthase, EC 4.1.1.48
   1-(2-Carboxyphenylamino)-1-deoxy-D-ribulose 5-phosphate + H+ → C'-(3-Indolyl)-glycerol 3-phosphate + CO2 + H2O  (cytosol)
   Genes: WP_011025817.1

12. Tryptophan synthase (indoleglycerol phosphate), EC 4.2.1.20
   C'-(3-Indolyl)-glycerol 3-phosphate + L-Serine → Glyceraldehyde 3-phosphate + H2O + L-Tryptophan  (cytosol)
   Genes: WP_011025814.1 and WP_011025815.1

13. Tryptophanase (L-tryptophan), EC 4.1.99.1
   H2O + L-Tryptophan ⇌ Indole + Ammonium + Pyruvate  (cytosol)
   Genes: WP_081427443.1

14. Tryptophan synthase (indole), EC 4.2.1.20
   Indole + L-Serine → H2O + L-Tryptophan  (cytosol)
   Genes: WP_011025815.1

15. Tryptophan synthase (indoleglycerol phosphate), EC 4.2.1.20
   C'-(3-Indolyl)-glycerol 3-phosphate → Glyceraldehyde 3-phosphate + Indole  (cytosol)
   Genes: WP_011025814.1

16. Phenylalanine transaminase, EC 2.6.1.9
   2-Oxoglutarate + L-Phenylalanine ⇌ L-Glutamate + Phenylpyruvate  (cytosol)
   Genes: WP_009610408.1 or WP_011025229.1 or WP_011025660.1 or WP_011026464.1

17. Tyrosine transaminase, EC 2.6.1.1, 2.6.1.5, 2.6.1.57
   2-Oxoglutarate + L-Tyrosine ⇌ 3-(4-Hydroxyphenyl)pyruvate + L-Glutamate  (cytosol)
   Genes: WP_009610408.1 or WP_011025229.1 or WP_011025660.1 or WP_011026464.1

18. Indolepyruvate ferredoxin oxidoreductase (hydroxyphenylpyvurate)
   3-(4-Hydroxyphenyl)pyruvate + CoA + Ferredoxin (oxidized form 4:2) ⇌ CO2 + H+ + 4 Hydroxyphenylacetyl CoA C29H42N7O18P3S + Ferredoxin (reduced form 4:2)  (cytosol)
   Genes: (WP_009611238.1 and WP_009611239.1) or (WP_009611237.1 and WP_011026274.1 and WP_011026275.1 and WP_022587965.1)

19. Indolepyruvate ferredoxin oxidoreductase (phenylpyvurate)
   CoA + Phenylpyruvate + Ferredoxin (oxidized form 4:2) ⇌ CO2 + H+ + Phenylacetyl-CoA + Ferredoxin (reduced form 4:2)  (cytosol)
   Genes: (WP_009611238.1 and WP_009611239.1) or (WP_009611237.1 and WP_011026274.1 and WP_011026275.1 and WP_022587965.1)

20. Chorismate mutase, EC 5.4.99.5
   Chorismate → Prephenate  (cytosol)
   Genes: WP_011026616.1 or WP_031314106.1 or WP_041587135.1

21. Prephenate dehydrogenase, EC 1.3.1.12
   NAD+ + Prephenate → 3-(4-Hydroxyphenyl)pyruvate + CO2 + NADH  (cytosol)
   Genes: WP_011025384.1

22. Prephenate dehydratase, EC 4.2.1.91
   H+ + Prephenate → CO2 + H2O + Phenylpyruvate  (cytosol)
   Genes: WP_041587135.1

23. Indole 3 pyruvate decarboxylase, EC 4.1.1.74
   H+ + Indolepyruvate ⇌ CO2 + Indole 3 acetaldehyde  (cytosol)

Subsystem: Tyrosine, Tryptophan, and Phenylalanine Metabolism